2650158.4 (emmamglass/ProbioticsAndWomensHealth): Phenylalanine metabolism
Organism: Bacteroides luhongzhouii
10 reactions and 20 genes.
The model file names no subsystems; reactions are grouped by the subsystem or pathway that their identifiers have in BiGG, VMH, KEGG or MetaCyc, so a group may be only a fragment of its pathway.
Gene identifiers with a prefix, such as bxy:BXY_42100, appear to be sequence matches in KEGG and can belong to other species.

1. Phenylalanine Transaminase (rxn38254_c), EC 2.6.1.1, 2.6.1.5, 2.6.1.57
   Phenylpyruvate + L-Glutamate <-> L-Phenylalanine + 2-Oxoglutarate  (cytosol)
   Genes: bxy:BXY_42100 or bcae:A4V03_14670 or metf:CFE53_03530 or tro:trd_A0452 or bxy:BXY_44850 or boa:Bovatus_03503

2. 2-phenylacetamide amidohydrolase (rxn32389_c), EC 3.5.1.4
   2-Phenylacetamide + H2O + H+ <-> NH3 + PACT  (cytosol)
   Genes: lagg:B0E33_10030 or vei:Veis_0353

3. Phenylacetate-Coa Ligase (rxn30045_c), EC 6.2.1.30
   PACT + ATP + CoA -> Phenylacetyl-CoA + PPi + AMP + 2 H+  (cytosol)
   Genes: bxy:BXY_01340 or dwd:DSCW_47150 or dba:Dbac_1405 or boa:Bovatus_04063 or boa:Bovatus_00276 or dalk:DSCA_28400 or dov:DSCO28_35770

4. Phenylacetyl-Coa:Oxygen Oxidoreductase (1,2-Epoxidizing) (rxn16679_c), EC 1.14.13.149
   NADPH + O2 + H+ + Phenylacetyl-CoA -> 2-(1,2-Epoxy-1,2-dihydrophenyl)acetyl-CoA + H2O + NADP  (cytosol)
   Genes: rti:DC20_18155

5. R09840 (rxn16681_c), EC 3.1.2.-
   H2O + Phenylacetyl-CoA -> 2-phenylacetate + CoA + H+  (cytosol)
   Genes: boa:Bovatus_03469

6. trans-Cinnamate,NADH:oxygen oxidoreductase (2,3-hydroxylating) (rxn04598_c), EC 1.14.12.19
   (E)-Cinnamate + NADH + O2 + H+ -> cis-3-(3-Carboxyethenyl)-3,5-cyclohexadiene-1,2-diol + NAD  (cytosol)
   Genes: pud:G9Q38_01990

7. 3-phenylpropanoate,NADH:oxygen oxidoreductase (2,3-hydroxylating) (rxn04597_c), EC 1.14.12.19
   Phenylpropanoate + NADH + O2 + H+ -> cis-3-(3-carboxyethyl)-3,5-cyclohexadiene-1,2-diol + NAD  (cytosol)
   Genes: pud:G9Q38_01990

8. Caffeoyl-CoA O-methyltransferase (rxn33688_c), EC 2.1.1.104
   Caffeoyl-CoA + S-Adenosyl-L-methionine <-> Feruloyl-CoA + S-Adenosyl-homocysteine + H+  (cytosol)
   Genes: bxy:BXY_20200

9. 3-oxo-5,6-dehydrosuberyl-CoA thiolase (rxn38535_c), EC 2.3.1.16
   (5Z)-7-carboxy-3-oxohept-5-enoyl-CoA + CoA <-> 5-Carboxy-2-pentenoyl-CoA + Acetyl-CoA  (cytosol)
   Genes: aalg:AREALGSMS7_02917

10. 2-(1,2-Epoxy-1,2-Dihydrophenyl)Acetyl-Coa Isomerase (rxn16678_c), EC 5.3.3.18
   2-Oxepin-2(3H)-ylideneacetyl-CoA -> 2-(1,2-Epoxy-1,2-dihydrophenyl)acetyl-CoA  (cytosol)
   Genes: aalg:AREALGSMS7_02917

Genes: bxy:BXY_42100, bcae:A4V03_14670, metf:CFE53_03530, tro:trd_A0452, bxy:BXY_44850, boa:Bovatus_03503, bxy:BXY_01340, dwd:DSCW_47150, dba:Dbac_1405, boa:Bovatus_04063, boa:Bovatus_00276, dalk:DSCA_28400, dov:DSCO28_35770, lagg:B0E33_10030, vei:Veis_0353, rti:DC20_18155, pud:G9Q38_01990, boa:Bovatus_03469, bxy:BXY_20200, aalg:AREALGSMS7_02917